Polypeptide chain elongation in Thioclava dalianensis

Class: Protein biosynthesis. Proteins placed by automatic annotation (unreviewed entries).

Other members. Genes: efp (DL1_14060, A0A074TLA4)
